Organism: Palleronia caenipelagi. Proteins placed by automatic annotation (unreviewed entries).

Sub-pathway: 7,8-dihydroneopterin triphosphate from GTP
Step 1 of 1: GTP cyclohydrolase I (EC 3.5.4.16). Genes: folE2 (FEV53_08235, A0A547Q5S3)
  GTP + H2O = 7,8-dihydroneopterin 3'-triphosphate + formate + H(+) [RHEA:17473]

Pathway: 7,8-dihydroneopterin triphosphate biosynthesis (cofactor biosynthesis) in Palleronia caenipelagi.
